7-cyano-7-deazaguanine biosynthesis in Coprobacter secundus subsp. similis

Class: Purine metabolism. Proteins placed by automatic annotation (unreviewed entries).

Member: 6-carboxytetrahydropterin synthase (EC 4.1.2.50). Genes: Cop2CBH44_06370 (A0A7G1HV57)
  7,8-dihydroneopterin 3'-triphosphate + H2O = 6-carboxy-5,6,7,8-tetrahydropterin + triphosphate + acetaldehyde + 2 H(+) [RHEA:27966]
Member: 7-carboxy-7-deazaguanine synthase (EC 4.3.99.3). Genes: queE (Cop2CBH44_06360, A0A7G1HTD3)
  6-carboxy-5,6,7,8-tetrahydropterin + H(+) = 7-carboxy-7-carbaguanine + NH4(+) [RHEA:27974]
Member: 7-cyano-7-deazaguanine synthase (EC 6.3.4.20). Genes: queC (Cop2CBH44_25250, A0A7G1HZ97)
  7-carboxy-7-carbaguanine + NH4(+) + 2 ATP = 7-cyano-7-carbaguanine + 2 AMP + 2 diphosphate + 2 H(+) [RHEA:27982]
